Peptidoglycan recycling in Marinobacter vulgaris

Class: Cell wall biogenesis. Proteins placed by automatic annotation (unreviewed entries).

Member: anhydro-N-acetylmuramic acid kinase (EC 2.7.1.170). Genes: anmK (DIT71_16880, A0A2V3ZJR4)
  1,6-anhydro-N-acetyl-beta-muramate + ATP + H2O = N-acetyl-D-muramate 6-phosphate + ADP + H(+) [RHEA:24952]
Member: UDP-N-acetylmuramate L-alanyl-gamma-D-glutamyl-meso-2,6-diaminoheptanedioate ligase (EC 6.3.2.45). Genes: mpl (DIT71_11725, A0A2V3ZII8)
  UDP-N-acetyl-alpha-D-muramate + L-alanyl-gamma-D-glutamyl-meso-2,6-diaminopimelate + ATP = UDP-N-acetyl-alpha-D-muramoyl-L-alanyl-gamma-D-glutamyl-meso-2,6-diaminopimelate + ADP + phosphate + H(+) [RHEA:29563]
